L-proline degradation into L-glutamate in Coniella lustricola

Class: Amino-acid degradation. Proteins placed by automatic annotation (unreviewed entries).

Sub-pathway: L-glutamate from L-proline
Step 2 of 2: L-glutamate gamma-semialdehyde dehydrogenase (EC 1.2.1.88). Genes: BD289DRAFT_386149 (A0A2T3ADN3)
  L-glutamate 5-semialdehyde + NAD(+) + H2O = L-glutamate + NADH + 2 H(+) [RHEA:30235]
